Pathway: O-Antigen nucleotide sugar biosynthesis - Knoellia sp. S7-12
KEGG pathway kno00541
Organism: Knoellia sp. S7-12 (Prokaryotes > Bacteria > Actinomycetota > Knoellia)
Genes are placed on KEGG's reference pathway by orthology. The organism may not use every step.
Only part of this genome's gene assignments is listed here.
Class: Metabolism > Glycan biosynthesis and metabolism

## UDP-GalNAcA biosynthesis, UDP-GlcNAc => UDP-GalNAcA (module M01036, partly present)
Step 1: UDP-N-acetyl-alpha-D-glucosamine => UDP-N-acetyl-2-amino-2-deoxy-D-glucuronate. UDP-N-acetyl-alpha-D-glucosamine + 2 NAD+ + H2O <=> UDP-N-acetyl-2-amino-2-deoxy-D-glucuronate + 2 NADH + 2 H+ (R00421, EC 1.1.1.136). Catalysed by UDP-N-acetyl-D-glucosamine/UDP-N-acetyl-D-galactosamine dehydrogenase: tviB (V6K52_07865).
Step 2: UDP-N-acetyl-2-amino-2-deoxy-D-glucuronate <=> UDP-N-acetyl-D-galactosaminuronic acid. Reaction R08706.
Step 3: From the substrate of step 1: UDP-N-acetyl-alpha-D-glucosamine => UDP-N-acetyl-D-galactosamine. Reaction R00418.
Step 4: UDP-N-acetyl-D-galactosamine => UDP-N-acetyl-D-galactosaminuronic acid. UDP-N-acetyl-D-galactosamine + 2 NAD+ + H2O <=> UDP-N-acetyl-D-galactosaminuronic acid + 2 NADH + 2 H+ (R06894, EC 1.1.1.-). Catalysed by UDP-N-acetyl-D-glucosamine/UDP-N-acetyl-D-galactosamine dehydrogenase: tviB.

## Further reactions
- UDP-N-acetyl-alpha-D-glucosamine => UDP-2-acetamido-2,6-dideoxy-beta-L-arabino-hexos-4-ulose. UDP-N-acetyl-alpha-D-glucosamine <=> UDP-2-acetamido-2,6-dideoxy-beta-L-arabino-hexos-4-ulose + H2O (R09697, EC 4.2.1.115). Catalysed by UDP-N-acetylglucosamine 4,6-dehydratase: pseB (V6K52_14635).
- D-Glucose 1-phosphate => dTDP-glucose. dTTP + D-Glucose 1-phosphate <=> Diphosphate + dTDP-glucose (R02328, EC 2.7.7.24). Catalysed by glucose-1-phosphate thymidylyltransferase: rfbA (V6K52_15035).
- dTDP-4-dehydro-beta-L-rhamnose => dTDP-L-rhamnose. dTDP-L-rhamnose + NADP+ <=> dTDP-4-dehydro-beta-L-rhamnose + NADPH + H+ (R02777, EC 1.1.1.133). Catalysed by dTDP-4-dehydrorhamnose reductase: rfbD (V6K52_15045).
- UDP-N-acetyl-alpha-D-glucosamine <=> UDP-N-acetyl-D-mannosamine (R00420, EC 5.1.3.14). Catalysed by UDP-N-acetylglucosamine 2-epimerase (non-hydrolysing): wecB (V6K52_19745).
- N-Acetyl-alpha-D-glucosamine 1-phosphate => UDP-N-acetyl-alpha-D-glucosamine. UTP + N-Acetyl-alpha-D-glucosamine 1-phosphate <=> Diphosphate + UDP-N-acetyl-alpha-D-glucosamine (R00416, EC 2.7.7.23). Catalysed by bifunctional UDP-N-acetylglucosamine pyrophosphorylase / glucosamine-1-phosphate N-acetyltransferase: glmU (V6K52_15925).

## Modules complete in this genome
- UDP-ManNAcA biosynthesis, UDP-GlcNAc => UDP-ManNAcA (M01014)
